Threonine and Lysine Metabolism in Moorella thermoacetica ATCC 39073
Subsystem of EMBL GEMs Moorella thermoacetica ATCC 39073, a genome-scale metabolic model of Moorella thermoacetica ATCC 39073. It holds 13 reactions and 16 genes.
The model file names no subsystems; reactions are grouped by the subsystem or pathway that their identifiers have in BiGG, VMH, KEGG or MetaCyc, so a group may be only a fragment of its pathway.

- L-Aspartate + ATP <=> 4-Phospho-L-aspartate + ADP in the cytosol. Aspartate kinase (EC 2.7.2.4), encoded by YP_429924.1 or YP_430160.1.
- L-Aspartate 4-semialdehyde + NADP+ + Phosphate <=> 4-Phospho-L-aspartate + H+ + NADPH in the cytosol. Aspartate-semialdehyde dehydrogenase (EC 1.2.1.11), encoded by YP_429923.1.
- L-Homoserine + NADP+ <=> L-Aspartate 4-semialdehyde + H+ + NADPH in the cytosol. Homoserine dehydrogenase (NADPH) (EC 1.1.1.3), encoded by YP_430163.1.
- L-Aspartate 4-semialdehyde + Pyruvate => 2,3-Dihydrodipicolinate + H+ + 2 H2O in the cytosol. Dihydrodipicolinate synthase, encoded by YP_429503.1 or YP_429925.1.
- 2,3-Dihydrodipicolinate + H+ + NADPH => NADP+ + 2,3,4,5-Tetrahydrodipicolinate in the cytosol. Dihydrodipicolinate reductase (NADPH) (EC 1.3.1.26), encoded by YP_429920.1.
- H2O + Succinyl-CoA + 2,3,4,5-Tetrahydrodipicolinate => CoA + N-Succinyl-2-L-amino-6-oxoheptanedioate in the cytosol. Tetrahydrodipicolinate succinylase (EC 2.3.1.117), no gene assigned.
- 2-Oxoglutarate + N-Succinyl-LL-2,6-diaminoheptanedioate <=> L-Glutamate + N-Succinyl-2-L-amino-6-oxoheptanedioate in the cytosol. Succinyldiaminopimelate transaminase (EC 2.6.1.17), encoded by YP_429749.1.
- ATP + L-Homoserine => ADP + H+ + O-Phospho-L-homoserine in the cytosol. Homoserine kinase (EC 2.7.1.39), encoded by YP_430161.1.
- H2O + O-Phospho-L-homoserine => Phosphate + L-Threonine in the cytosol. Threonine synthase (EC 4.2.3.1), encoded by YP_430162.1 or YP_430837.1.
- H2O + N-Succinyl-LL-2,6-diaminoheptanedioate => LL-2,6-Diaminoheptanedioate + Succinate in the cytosol. Succinyl-diaminopimelate desuccinylase (EC 3.5.1.18), encoded by YP_429571.1.
- LL-2,6-Diaminoheptanedioate <=> Meso-2,6-Diaminoheptanedioate in the cytosol. Diaminopimelate epimerase (EC 5.1.1.7), encoded by YP_429748.1.
- Meso-2,6-Diaminoheptanedioate + H+ => CO2 + L-Lysine in the cytosol. Diaminopimelate decarboxylase (EC 4.1.1.20), encoded by YP_430220.1.
- H+ + L-Lysine => 1,5-Diaminopentane + CO2 in the cytosol. Lysine decarboxylase (EC 4.1.1.18), encoded by YP_428923.1 or YP_431095.1.

Genes: YP_429923.1, YP_429924.1, YP_430160.1, YP_430220.1, YP_429748.1, YP_429920.1, YP_429503.1, YP_429925.1, YP_430163.1, YP_430161.1, YP_428923.1, YP_431095.1, YP_429571.1, YP_429749.1, YP_430162.1, YP_430837.1